One subsystem of 9913 (GEMsforTrophicLevels), a genome-scale metabolic model of Bos taurus: 549 reactions and 68 genes (part 2 of 3).

175. LSTNitr
   Losartan [cytosol] <=> Losartan [endoplasmic reticulum]

176. oxidation of losartan to active metabolite EXP3174 (M6) in hepatocytes, EC 1.14.13.-
   O2 + Losartan => H+ + H2O + Losartan-E3174/ losartan-M6  (endoplasmic reticulum)
   Genes: CYP3A28 or ENSBTAG00000052665 or ENSBTAG00000053645 or ENSBTAG00000054260
   Evidence: PMID 16029066, 7736913, 1352222, 8529329, 7736926, 11408373

177. glucuronidation of losartan-M6 to losartan-M4 in hepatocytes
   UDP-glucuronate + Losartan-E3174/ losartan-M6 => UDP + Losartan-M4 (glucuronide derivative)  (endoplasmic reticulum)
   Evidence: PMID 16029066, 1352222, 18378273

178. LSTNM4itr
   Losartan-M4 (glucuronide derivative) [cytosol] <=> Losartan-M4 (glucuronide derivative) [endoplasmic reticulum]

179. oxidation of losartan to Losartan-M1 in hepatocytes, EC 1.14.13.-
   H+ + NADPH + O2 + Losartan => H2O + NADP+ + Losartan-M1  (endoplasmic reticulum)
   Genes: CYP3A28 or ENSBTAG00000052665 or ENSBTAG00000053645 or ENSBTAG00000054260
   Evidence: PMID 16029066, 1352222, 18378273

180. LSTNM1itr
   Losartan-M1 [cytosol] <=> Losartan-M1 [endoplasmic reticulum]

181. oxidation of losartan to Losartan-M2 in hepatocytes, EC 1.14.13.-
   H+ + NADPH + O2 + Losartan => H2O + NADP+ + Losartan-M2  (endoplasmic reticulum)
   Genes: CYP3A28 or ENSBTAG00000052665 or ENSBTAG00000053645 or ENSBTAG00000054260
   Evidence: PMID 16029066, 1352222, 18378273

182. LSTNM2itr
   Losartan-M2 [cytosol] <=> Losartan-M2 [endoplasmic reticulum]

183. oxidation of losartan to Losartan-M5 in hepatocytes, EC 1.14.13.-
   H+ + NADPH + O2 + Losartan => H2O + NADP+ + Losartan-M5  (endoplasmic reticulum)
   Genes: CYP3A28 or ENSBTAG00000052665 or ENSBTAG00000053645 or ENSBTAG00000054260
   Evidence: PMID 16029066, 1352222, 18378273

184. LSTNM5itr
   Losartan-M5 [cytosol] <=> Losartan-M5 [endoplasmic reticulum]

185. glucuronidation of losartan to losartan-M7/Losartan-N2-glucuronide in hepatocytes, EC 2.4.1.17
   UDP-glucuronate + Losartan => UDP + Losartan-N2-glucuronide / Losartan-M7  (endoplasmic reticulum)
   Genes: ENSBTAG00000026181
   Evidence: PMID 16029066, 1352222, 18378273

186. efflux of Torasemide-M1 into hepatic vein
   chloride [extracellular] + Torasemide-M1 [cytosol] <=> chloride [cytosol] + Torasemide-M1 [extracellular]
   Evidence: PMID 9474471, 16934049, 10919840

187. efflux of Torasemide-M3 into hepatic vein
   chloride [extracellular] + Torasemide-M3 [cytosol] <=> chloride [cytosol] + Torasemide-M3 [extracellular]
   Evidence: PMID 9474471, 16934049, 10919840

188. efflux of Torasemide-M5 into hepatic vein
   chloride [extracellular] + Torasemide-M5 [cytosol] <=> chloride [cytosol] + Torasemide-M5 [extracellular]
   Evidence: PMID 9474471, 16934049, 10919840

189. uptake of torasemide into hepatocytes via OAT1
   AKG [cytosol] + Na+ [extracellular] + Torasemide [extracellular] <=> AKG [extracellular] + Na+ [cytosol] + Torasemide [cytosol]
   Genes: SLC22A6
   Evidence: PMID 15039295, 16934049, 15592327, 10919840

190. uptake of torasemide into enterocytes via diffusion
   Torasemide [extracellular] <=> Torasemide [cytosol]

191. TMDitr
   Torasemide [cytosol] <=> Torasemide [endoplasmic reticulum]

192. hydroxylation of torasemide to torasemide-M3 in hepatocytes
   H+ + NADPH + O2 + Torasemide => H2O + NADP+ + Torasemide-M3  (endoplasmic reticulum)
   Evidence: PMID 7891318, 9474471, 15592327, 16969365, 19442083

193. TMDM3itr
   Torasemide-M3 [cytosol] <=> Torasemide-M3 [endoplasmic reticulum]

194. efflux of simvastatin by P-gp from the enterocytes into lumen, EC 3.6.3.44
   ATP [cytosol] + H2O [cytosol] + simvastatin lactone form [cytosol] => ADP [cytosol] + H+ [cytosol] + Pi [cytosol] + simvastatin lactone form [extracellular]
   Genes: ABCB1 or LOC100296627
   Evidence: PMID 15616150

195. uptake of simvastatin by enterocytes
   simvastatin lactone form [extracellular] <=> simvastatin lactone form [cytosol]
   Evidence: PMID 16714062

196. conversion of simvastatin pro-drug to active form, EC 3.1.1.2
   H2O + simvastatin lactone form => H+ + simvastatin dihydroxy acid form  (cytosol)
   Genes: PON3
   Evidence: PMID 1976071, 9321523, 1971563, 11950779

197. efflux of simvastatin dihydroxy acid form into bile
   ATP [cytosol] + H2O [cytosol] + simvastatin dihydroxy acid form [cytosol] => ADP [cytosol] + H+ [cytosol] + Pi [cytosol] + simvastatin dihydroxy acid form [extracellular]
   Genes: ABCB1 or LOC100296627
   Evidence: PMID 19482594, 16321621, 15497697

198. efflux of simvastatin dihydroxy acid form into hepatic vein
   simvastatin dihydroxy acid form [cytosol] <=> simvastatin dihydroxy acid form [extracellular]
   Evidence: PMID 1971563

199. conversion of open acid form to lactone form of simvastatin
   ATP + simvastatin dihydroxy acid form => AMP + PPi + simvastatin lactone form  (cytosol)
   Evidence: PMID 11950779

200. SMVitr
   simvastatin lactone form [cytosol] <=> simvastatin lactone form [endoplasmic reticulum]

201. formation of 3,5-dihydrodoil simvastatin, EC 1.14.13.-, 1.14.14.1
   H+ + NADPH + O2 + simvastatin lactone form => NADP+ + 3',5'-dihydrodiol-simvastatin-lactone form  (endoplasmic reticulum)
   Genes: CYP2D43 or CYP2D6 or CYP3A28 or ENSBTAG00000052665 or ENSBTAG00000053645 or ENSBTAG00000054260
   Evidence: PMID 9321523

202. 35DSMVitr
   3',5'-dihydrodiol-simvastatin-lactone form [endoplasmic reticulum] <=> 3',5'-dihydrodiol-simvastatin-lactone form [cytosol]

203. efflux of 3,5-dihydrodiol-simvastatin-lactone form into bile
   ATP [cytosol] + H2O [cytosol] + 3',5'-dihydrodiol-simvastatin-lactone form [cytosol] => ADP [cytosol] + H+ [cytosol] + Pi [cytosol] + 3',5'-dihydrodiol-simvastatin-lactone form [extracellular]
   Evidence: PMID 19482594, 16321621, 15497697

204. oxidation of simvastatin to 6-beta-hydroxy simvastatin, EC 1.14.13.-, 1.14.14.1
   H+ + NADPH + O2 + simvastatin lactone form => H2O + NADP+ + 6'-beta-hydroxy simvastatin lactone  (endoplasmic reticulum)
   Genes: CYP2D43 or CYP2D6 or CYP3A28 or ENSBTAG00000052665 or ENSBTAG00000053645 or ENSBTAG00000054260
   Evidence: PMID 9321523, 9804052, 1976071, 1971563, 15998357, 9217719, 16388406

205. acid catalyzed rearrangement of 6-beta-hydroxy-simvastatin to 3-hydroxy simvastatin, EC 1.14.13.-, 1.14.14.1
   6'-beta-hydroxy simvastatin lactone => 3'-hydroxy-simvastatin-lactone form  (endoplasmic reticulum)
   Genes: CYP2D43 or CYP2D6 or CYP3A28 or ENSBTAG00000052665 or ENSBTAG00000053645 or ENSBTAG00000054260
   Evidence: PMID 9321523, 9804052, 1976071, 1971563, 15998357, 9217719, 16388406

206. 3HSMVitr
   3'-hydroxy-simvastatin-lactone form [endoplasmic reticulum] <=> 3'-hydroxy-simvastatin-lactone form [cytosol]

207. conversion of 3-hydroxy simvastatin lactone to acid form, EC 3.1.1.2
   H2O + 3'-hydroxy-simvastatin-lactone form => H+ + 3'-hydroxy-simvastatin-acid form  (cytosol)
   Genes: PON3
   Evidence: PMID 1976071, 9321523

208. efflux of 3-hydroxy-simvastatin-acid form into bile
   ATP [cytosol] + H2O [cytosol] + 3'-hydroxy-simvastatin-acid form [cytosol] => ADP [cytosol] + H+ [cytosol] + Pi [cytosol] + 3'-hydroxy-simvastatin-acid form [extracellular]
   Evidence: PMID 19482594, 16321621, 15497697

209. 6HSMVitr
   6'-beta-hydroxy simvastatin lactone [endoplasmic reticulum] <=> 6'-beta-hydroxy simvastatin lactone [cytosol]

210. conversion of 6-beta-hydroxy simvastatin lactone to acid form, EC 3.1.1.2
   H2O + 6'-beta-hydroxy simvastatin lactone => H+ + 6'-beta-hydroxy simvastatin acid  (cytosol)
   Genes: PON3
   Evidence: PMID 1976071, 9321523

211. efflux of 6-beta-hydroxy simvastatin acid into bile
   ATP [cytosol] + H2O [cytosol] + 6'-beta-hydroxy simvastatin acid [cytosol] => ADP [cytosol] + H+ [cytosol] + Pi [cytosol] + 6'-beta-hydroxy simvastatin acid [extracellular]
   Evidence: PMID 19482594, 16321621, 15497697

212. oxidation of simvastatin to 6-exomethylene lactone form, EC 1.14.13.-, 1.14.14.1
   H+ + NADPH + O2 + simvastatin lactone form => 2 H2O + NADP+ + 6'-exomethylene-simvastatin-lactone form  (endoplasmic reticulum)
   Genes: CYP2D43 or CYP2D6 or CYP3A28 or ENSBTAG00000052665 or ENSBTAG00000053645 or ENSBTAG00000054260
   Evidence: PMID 9321523, 9804052, 1976071, 1971563, 15998357, 9217719, 16388406

213. oxidation of 6-exomethylene simvastatin to 6-beta-hydroxy carboxy simvastatin lactone form, EC 1.14.13.-, 1.14.14.1
   NADPH + 2 O2 + 6'-exomethylene-simvastatin-lactone form => H2O2 + NADP+ + 6'-beta-carboxy-simvastatin-lactone form  (endoplasmic reticulum)
   Genes: CYP2D43 or CYP2D6 or CYP3A28 or ENSBTAG00000052665 or ENSBTAG00000053645 or ENSBTAG00000054260
   Evidence: PMID 9321523, 9804052, 1976071, 1971563, 15998357, 9217719, 16388406

214. 6CSMVitr
   6'-beta-carboxy-simvastatin-lactone form [cytosol] <=> 6'-beta-carboxy-simvastatin-lactone form [endoplasmic reticulum]

215. oxidation of 6-exomethylene simvastatin to 6-beta-hydroxy methyl simvastatin, EC 1.14.13.-, 1.14.14.1
   H+ + H2O + NADPH + O2 + 6'-exomethylene-simvastatin-lactone form => H2O2 + NADP+ + 6'-beta-hydroxy-methyl-simvastatin-lactone form  (endoplasmic reticulum)
   Genes: CYP2D43 or CYP2D6 or CYP3A28 or ENSBTAG00000052665 or ENSBTAG00000053645 or ENSBTAG00000054260
   Evidence: PMID 9321523, 9804052, 1976071, 1971563, 15998357, 9217719, 16388406

216. 6HMSMVitr
   6'-beta-hydroxy-methyl-simvastatin-lactone form [cytosol] <=> 6'-beta-hydroxy-methyl-simvastatin-lactone form [endoplasmic reticulum]

217. SMVACIDitr
   simvastatin dihydroxy acid form [cytosol] <=> simvastatin dihydroxy acid form [endoplasmic reticulum]

218. glucuronidation of the open acid form of simvastatin, EC 2.4.1.17
   UDP-glucuronate + simvastatin dihydroxy acid form => UDP + simvastatin-acyl-glucuronide  (endoplasmic reticulum)
   Genes: ENSBTAG00000026181
   Evidence: PMID 11950779

219. beta-glucuronidation of simvastatin-acyl-glucuronide to simvastatin dihydroxy acid form, EC 3.2.1.31
   H2O + simvastatin-acyl-glucuronide => glucuronate + H+ + simvastatin dihydroxy acid form  (endoplasmic reticulum)
   Genes: GUSB or LOC101904377
   Evidence: PMID 11950779

220. spontaneous conversion of glucuronide to lactone form of simvastatin
   simvastatin-acyl-glucuronide => glucuronate + simvastatin lactone form  (endoplasmic reticulum)
   Evidence: PMID 11950779

221. efflux of rosuvastatin by BCRP from the enterocytes into lumen
   ATP [cytosol] + H2O [cytosol] + rosuvastatin [cytosol] => ADP [cytosol] + H+ [cytosol] + Pi [cytosol] + rosuvastatin [extracellular]
   Genes: ABCG2
   Evidence: PMID 23140240

222. exit of rosuvastatin into hepatic vein
   rosuvastatin [cytosol] <=> rosuvastatin [extracellular]
   Evidence: PMID 11256847, 14693307

223. RSVitr
   rosuvastatin [cytosol] <=> rosuvastatin [endoplasmic reticulum]

224. glucuronidation of rosuvastatin in hepatocytes
   2 UDP-glucuronate + rosuvastatin => 2 UDP + rosuvastatin-glucuronide  (endoplasmic reticulum)
   Evidence: PMID 14693307, 11256847, 22108655

225. spontaneous conversion to rosuvastatin-5S-lactone in hepatocytes
   rosuvastatin-glucuronide => 2 glucuronate + rosuvastatin-5S-lactone  (endoplasmic reticulum)
   Evidence: PMID 14693307, 11256847, 22108655, 11950779, 15801541

226. RSVLACitr
   rosuvastatin-5S-lactone [cytosol] <=> rosuvastatin-5S-lactone [endoplasmic reticulum]

227. beta-glucuronidase of rosuvastatin-glucuronide in hepatocytes
   2 H2O + rosuvastatin-glucuronide => 2 glucuronate + 2 H+ + rosuvastatin  (endoplasmic reticulum)
   Evidence: PMID 14693307, 11256847, 22108655, 11950779, 15801541

228. isomerization of pravastatin to 3-alpha-iso-pravastatin in hepatocytes
   pravastatin => 3-alpha-iso-pravastatin  (cytosol)
   Evidence: PMID 9929499, 1680649, 11192473, 9804052

229. isomerization of pravastatin to 6-epi-pravastatin in hepatocytes
   pravastatin => 6-epipravastatin  (cytosol)
   Evidence: PMID 9929499, 1680649, 11192473, 9804052

230. pravastatin efflux into lumen for excretion into feces
   ATP [cytosol] + H2O [cytosol] + pravastatin [cytosol] => ADP [cytosol] + H+ [cytosol] + Pi [cytosol] + pravastatin [extracellular]
   Genes: ABCC2 or ABCG2
   Evidence: PMID 17177112

231. uptake of pravastatin by enterocytes via proton coupled mechanism
   H+ [extracellular] + pravastatin [extracellular] <=> H+ [cytosol] + pravastatin [cytosol]
   Evidence: PMID 11192473, 1680649

232. pravastatin exit into portal blood
   pravastatin [cytosol] <=> pravastatin [extracellular]
   Evidence: PMID 11192473

233. PVSitr
   pravastatin [cytosol] <=> pravastatin [endoplasmic reticulum]

234. conversion of pravastatin to 3-alpha-5-beta-dihydroxy pravastatin in entercoytes, EC 1.14.13.-
   H+ + 2 NADPH + 2 O2 + pravastatin => 2 H2O + 2 NADP+ + 3'-alpha,5'beta-dihydroxy-pravastatin / 3'-alpha5'beta6'beta-trihydroxy pravastatin  (endoplasmic reticulum)
   Genes: CYP3A28 or ENSBTAG00000052665 or ENSBTAG00000053645 or ENSBTAG00000054260
   Evidence: PMID 9929499, 1680649, 9804052, 11192473

235. oxidation of pravastatin to 3-hydroxy pravastatin in hepatocytes, EC 1.14.13.-, 1.14.13.30
   H+ + NADPH + O2 + pravastatin => H2O + NADP+ + 3'-S-hydroxy-pravastatin  (endoplasmic reticulum)
   Genes: LOC507016 or ENSBTAG00000038549 or ENSBTAG00000039319 or LOC100295883 or CYP3A28 or ENSBTAG00000052665 or ENSBTAG00000053645 or ENSBTAG00000054260
   Evidence: PMID 9929499, 1680649, 9804052, 11192473

236. oxidation of pravastatin to desacyl pravastatin in hepatocytes, EC 1.14.13.-
   6 H+ + NADPH + 5 SAH + pravastatin => 2 H2O + NADP+ + 5 SAM + desacyl dehydro-pravastatin  (endoplasmic reticulum)
   Genes: CYP3A28 or ENSBTAG00000052665 or ENSBTAG00000053645 or ENSBTAG00000054260
   Evidence: PMID 9929499, 1680649, 9804052, 11192474

237. DSPVSitr
   desacyl dehydro-pravastatin [endoplasmic reticulum] <=> desacyl dehydro-pravastatin [cytosol]

238. efflux of desacyl dehydro-pravastatin into bile
   ATP [cytosol] + H2O [cytosol] + desacyl dehydro-pravastatin [cytosol] => ADP [cytosol] + H+ [cytosol] + Pi [cytosol] + desacyl dehydro-pravastatin [extracellular]
   Genes: ABCC2 or ABCG2 or ABCB11
   Evidence: PMID 16714062, 17177112

239. exit of desacyl dehydro-pravastatin into hepatic vein
   desacyl dehydro-pravastatin [cytosol] <=> desacyl dehydro-pravastatin [extracellular]
   Evidence: PMID 1680649, 11192473, 9804052, 16714062, 18563955

240. glucuronidation of pravastatin in hepatocytes
   UDP-glucuronate + pravastatin => H+ + UDP + pravastatin glucuronide  (endoplasmic reticulum)
   Evidence: PMID 1680649, 11950779

241. PVSGLUCitr
   pravastatin glucuronide [endoplasmic reticulum] <=> pravastatin glucuronide [cytosol]

242. efflux of pravastatin glucuronide into bile
   ATP [cytosol] + H2O [cytosol] + pravastatin glucuronide [cytosol] => ADP [cytosol] + H+ [cytosol] + Pi [cytosol] + pravastatin glucuronide [extracellular]
   Genes: ABCC2 or ABCG2 or ABCB11
   Evidence: PMID 16714062, 17177112

243. exit of pravastatin glucuronide into hepatic vein
   pravastatin glucuronide [cytosol] <=> pravastatin glucuronide [extracellular]
   Evidence: PMID 1680649, 11192473, 9804052, 16714062, 18563955

244. formation of triol metabolite of pravastatin in hepatocytes, EC 1.14.13.-
   2 H+ + 2 NADPH + 2 O2 + pravastatin => H2O2 + 2 NADP+ + triol metabolite of pravastatin  (endoplasmic reticulum)
   Genes: CYP3A28 or ENSBTAG00000052665 or ENSBTAG00000053645 or ENSBTAG00000054260
   Evidence: PMID 9929499, 1680649, 9804052, 11192474

245. oxidation of triol metabolite to 3-keto-5,6,-dihydroxy-pravastatin in hepatocytes, EC 1.14.13.-
   H+ + NADPH + O2 + triol metabolite of pravastatin => 2 H2O + NADP+ + 3-keto-5,6,-dihydroxy-pravastatin  (endoplasmic reticulum)
   Genes: CYP3A28 or ENSBTAG00000052665 or ENSBTAG00000053645 or ENSBTAG00000054260
   Evidence: PMID 9929499, 1680649, 9804052, 11192474

246. 56DHPVSitr
   3-keto-5,6,-dihydroxy-pravastatin [endoplasmic reticulum] <=> 3-keto-5,6,-dihydroxy-pravastatin [cytosol]

247. efflux of 3-keto-5,6,-dihydroxy-pravastatin into bile
   ATP [cytosol] + H2O [cytosol] + 3-keto-5,6,-dihydroxy-pravastatin [cytosol] => ADP [cytosol] + H+ [cytosol] + Pi [cytosol] + 3-keto-5,6,-dihydroxy-pravastatin [extracellular]
   Genes: ABCC2 or ABCG2 or ABCB11
   Evidence: PMID 16714062, 17177112

248. exit of 3-keto-5,6,-dihydroxy-pravastatin into hepatic vein
   3-keto-5,6,-dihydroxy-pravastatin [cytosol] <=> 3-keto-5,6,-dihydroxy-pravastatin [extracellular]
   Evidence: PMID 1680649, 11192473, 9804052, 16714062, 18563955

249. TRIPVSitr
   triol metabolite of pravastatin [endoplasmic reticulum] <=> triol metabolite of pravastatin [cytosol]

250. efflux of triol metabolite of pravastatin into bile
   ATP [cytosol] + H2O [cytosol] + triol metabolite of pravastatin [cytosol] => ADP [cytosol] + H+ [cytosol] + Pi [cytosol] + triol metabolite of pravastatin [extracellular]
   Genes: ABCC2 or ABCG2 or ABCB11
   Evidence: PMID 16714062, 17177112

251. exit of triol metabolite of pravastatin into hepatic vein
   triol metabolite of pravastatin [cytosol] <=> triol metabolite of pravastatin [extracellular]
   Evidence: PMID 1680649, 11192473, 9804052, 16714062, 18563955

252. efflux of pitavastatin by BCRP from the enterocytes into lumen
   ATP [cytosol] + H2O [cytosol] + pitavastatin [cytosol] => ADP [cytosol] + H+ [cytosol] + Pi [cytosol] + pitavastatin [extracellular]
   Genes: ABCG2
   Evidence: PMID 23140240

253. efflux of pitavastatin from enterocytes into portal blood
   pitavastatin [cytosol] <=> pitavastatin [extracellular]
   Evidence: PMID 17721009, 17657716, 17086094

254. PTVSTitr
   pitavastatin [cytosol] <=> pitavastatin [endoplasmic reticulum]

255. glucuronidation of pitavastatin in hepatocytes, EC 2.4.1.17
   2 UDP-glucuronate + pitavastatin => 2 UDP + pitavastatin-glucuronide  (endoplasmic reticulum)
   Genes: ENSBTAG00000026181
   Evidence: PMID 12519692, 15801541, 11950779

256. spontaneous conversion of glucuronide to lactone form of pitavastatin in hepatocytes
   pitavastatin-glucuronide => 2 glucuronate + pitavastatin-lactone  (endoplasmic reticulum)
   Evidence: PMID 12519692, 15801541, 11950779

257. hydrolysis of latone to free acid form of pitavastatin in hepatocytes, EC 3.1.1.2
   2 H2O + pitavastatin-lactone => 2 H+ + pitavastatin  (endoplasmic reticulum)
   Genes: PON3
   Evidence: PMID 12519692, 15801541, 11950779

258. oxidation of pitavastatin to pitavastatin-M3 in hepatocytes, EC 1.14.13.-
   O2 + pitavastatin => 2 H2O + pitavastatin-M3  (endoplasmic reticulum)
   Genes: CYP3A28 or ENSBTAG00000052665 or ENSBTAG00000053645 or ENSBTAG00000054260
   Evidence: PMID 12519692, 10077432

259. PTVSTM3itr
   pitavastatin-M3 [cytosol] <=> pitavastatin-M3 [endoplasmic reticulum]

260. PTVSTLACitr
   pitavastatin-lactone [endoplasmic reticulum] <=> pitavastatin-lactone [cytosol]

261. exit of pravastatin-lactone into hepatic vein
   pitavastatin-lactone [cytosol] <=> pitavastatin-lactone [extracellular]
   Evidence: PMID 12519692, 22356292

262. release of S-carboxy ibuprofen glucuronide into hepatic vein
   S-carboxy ibuprofen glucuronide [cytosol] <=> S-carboxy ibuprofen glucuronide [extracellular]
   Evidence: PMID 9515184

263. release of R-carboxy ibuprofen into hepatic vein
   R-carboxy ibuprofen [cytosol] <=> R-carboxy ibuprofen [extracellular]
   Evidence: PMID 9515184

264. release of S-carboxy ibuprofen into hepatic vein
   S-carboxy ibuprofen [cytosol] <=> S-carboxy ibuprofen [extracellular]
   Evidence: PMID 9515184

265. oxidation of methyl-hydroxy-gliclazide to carboxy-gliclazide in hepatocytes
   O2 + Methyl-hydroxy-gliclazide => H+ + H2O + carboxy-gliclazide  (endoplasmic reticulum)
   Evidence: PMID 18204476, 1794262, 17517049, 8825191, 3984386

266. CRGLZitr
   carboxy-gliclazide [endoplasmic reticulum] <=> carboxy-gliclazide [cytosol]

267. excretion of carboxy-gliclazide into bile
   ATP [cytosol] + H2O [cytosol] + carboxy-gliclazide [cytosol] => ADP [cytosol] + H+ [cytosol] + Pi [cytosol] + carboxy-gliclazide [extracellular]
   Evidence: PMID 1794262

268. excretion of carboxy-gliclazide into hepatic vein
   carboxy-gliclazide [cytosol] <=> carboxy-gliclazide [extracellular]
   Evidence: PMID 8825191

269. de-lactonization of cerivastatin-M31 to cerivastatin-M23 in hepatocytes
   H+ + H2O + SAH + cerivastatin-M31 => SAM + cerivastatin-M23  (cytosol)
   Evidence: PMID 9172950, 11950779, 15801541

270. efflux of cerivastatin-M23 into bile
   ATP [cytosol] + H2O [cytosol] + cerivastatin-M23 [cytosol] => ADP [cytosol] + H+ [cytosol] + Pi [cytosol] + cerivastatin-M23 [extracellular]
   Genes: ABCG2

271. exit of cerivastatin-M23 into hepatic vein
   cerivastatin-M23 [cytosol] <=> cerivastatin-M23 [extracellular]
   Evidence: PMID 10976657

272. exit of deoxy-fluvastatin-dinor into hepatic vein for excretion in urine
   deoxy-fluvastatin-dinor [cytosol] <=> deoxy-fluvastatin-dinor [extracellular]
   Evidence: PMID 8104114, 11368292

273. efflux of N-desisopropyl-fluvastatin into bile for excretion into faeces
   ATP [cytosol] + H2O [cytosol] + N-desisopropyl-fluvastatin [cytosol] => ADP [cytosol] + H+ [cytosol] + Pi [cytosol] + N-desisopropyl-fluvastatin [extracellular]
   Evidence: PMID 16046661, 16026004, 11368292

274. efflux of 31-O-Desmethyl,19-Hydroxy,37, 39-Epoxy-tacrolimus into bile
   ATP [cytosol] + H2O [cytosol] + 31-O-Desmethyl,19-Hydroxy,37, 39-Epoxy-tacrolimus [cytosol] => ADP [cytosol] + H+ [cytosol] + Pi [cytosol] + 31-O-Desmethyl,19-Hydroxy,37, 39-Epoxy-tacrolimus [extracellular]
   Evidence: PMID 10348790, 17965516, 12190331, 7534100

275. exit of 31-O-Desmethyl,19-Hydroxy,37, 39-Epoxy-tacrolimus into hepatic vein
   31-O-Desmethyl,19-Hydroxy,37, 39-Epoxy-tacrolimus [cytosol] => 31-O-Desmethyl,19-Hydroxy,37, 39-Epoxy-tacrolimus [extracellular]
   Evidence: PMID 10348790, 17965516, 12190331, 7534100

276. exit of des-isopropyl-dihydro-fluvastatin-tetranor-glucuronide into hepatic vein for excretion in urine
   des-isopropyl-dihydro-fluvastatin-tetranor-glucuronide [cytosol] <=> des-isopropyl-dihydro-fluvastatin-tetranor-glucuronide [extracellular]
   Evidence: PMID 8104114, 11368292

277. exit of des-isopropyl-dihydro-fluvastatin-tetranor into hepatic vein for excretion in urine
   des-isopropyl-dihydro-fluvastatin-tetranor [cytosol] <=> des-isopropyl-dihydro-fluvastatin-tetranor [extracellular]
   Evidence: PMID 8104114, 11368292

278. efflux of glucuronide-conjugate of 3-methoxy-acetaminophen into hepatic vein
   ATP [cytosol] + H2O [cytosol] + glucuronide-conjugate of 3-methoxy-acetaminophen [cytosol] => ADP [cytosol] + H+ [cytosol] + Pi [cytosol] + glucuronide-conjugate of 3-methoxy-acetaminophen [extracellular]
   Evidence: PMID 1026559, 11215692

279. efflux of glucuronide-thiomethyl-acetaminophen conjugate into hepatic vein
   ATP [cytosol] + H2O [cytosol] + glucuronide-thiomethyl-acetaminophen conjugate [cytosol] => ADP [cytosol] + H+ [cytosol] + Pi [cytosol] + glucuronide-thiomethyl-acetaminophen conjugate [extracellular]
   Evidence: PMID 1026559, 11215692

280. uptake of ibuprofen-R into hepatocytes
   urate [cytosol] + ibuprofen-R [extracellular] <=> urate [extracellular] + ibuprofen-R [cytosol]
   Evidence: PMID 9918568, 21389119, 10462545, 18309312, 12883891

281. thioesterification of ibuprofen_R in hepatocytes, EC 6.2.1.3
   ATP + CoA + ibuprofen-R => AMP + PPi + ibuprofen-CoA-R form  (cytosol)
   Genes: ACSL1
   Evidence: PMID 10725307, 1859831, 8381432, 18988084

282. chiral conversion of R to S form of iburpofen in hepatocytes, EC 5.1.99.4
   ibuprofen-CoA-R form <=> ibuprofen-CoA-S form  (cytosol)
   Genes: AMACR
   Evidence: PMID 8381432, 19949916

283. hydrolysis of ibuprofen-CoA in hepatocytes, EC 3.1.2.2, 3.1.2.27, 3.1.2.-
   H2O + ibuprofen-CoA-S form => CoA + H+ + ibuprofen-S  (cytosol)
   Genes: LOC512541 or ENSBTAG00000009788 or ENSBTAG00000010270 or ACOT8 or ACOT11 or ACOT2
   Evidence: PMID 9299485

284. biliary excretion of ibuprofen from hepatocytes
   ATP [cytosol] + H2O [cytosol] + ibuprofen-S [cytosol] => ADP [cytosol] + H+ [cytosol] + Pi [cytosol] + ibuprofen-S [extracellular]
   Evidence: PMID 20032540

285. uptake of ibuprofen-S into hepatocytes
   urate [cytosol] + ibuprofen-S [extracellular] <=> urate [extracellular] + ibuprofen-S [cytosol]
   Evidence: PMID 9918568, 21389119, 10462545, 18309312, 12883891

286. passive diffusion of ibuprofen_S
   ibuprofen-S [extracellular] <=> ibuprofen-S [cytosol]
   Evidence: PMID 20726987

287. IBUP Sitr
   ibuprofen-S [cytosol] <=> ibuprofen-S [endoplasmic reticulum]

288. oxidation of S-ibuprofen to 2-hydroxy-ibuprofen in heaptocytes, EC 1.14.13.-, 1.14.14.1
   H+ + NADPH + O2 + ibuprofen-S => H2O + NADP+ + 2-hydroxy-S-ibuprofen  (endoplasmic reticulum)
   Genes: CYP3A28 or ENSBTAG00000052665 or ENSBTAG00000053645 or ENSBTAG00000054260
   Evidence: PMID 9296349, 12296989, 18787056

289. 2HIBUP Sitr
   2-hydroxy-S-ibuprofen [endoplasmic reticulum] <=> 2-hydroxy-S-ibuprofen [cytosol]

290. release of S-2-hydroxy-ibuprofen into hepatic vein
   2-hydroxy-S-ibuprofen [cytosol] <=> 2-hydroxy-S-ibuprofen [extracellular]
   Evidence: PMID 9515184

291. oxidation of S-ibuprofen to 3-hydroxy-ibuprofen in heaptocytes, EC 1.14.13.-, 1.14.14.1
   H+ + NADPH + O2 + ibuprofen-S => H2O + NADP+ + 3-hydroxy S-ibuprofen  (endoplasmic reticulum)
   Genes: CYP3A28 or ENSBTAG00000052665 or ENSBTAG00000053645 or ENSBTAG00000054260
   Evidence: PMID 9296349, 18787056

292. 3HIBUP Sitr
   3-hydroxy S-ibuprofen [endoplasmic reticulum] <=> 3-hydroxy S-ibuprofen [cytosol]

293. release of S-3-hydroxy-ibuprofen into hepatic vein
   3-hydroxy S-ibuprofen [cytosol] <=> 3-hydroxy S-ibuprofen [extracellular]
   Evidence: PMID 9515184

294. taurine conjugation of S-ibuprofen
   taurine + ibuprofen-CoA-S form => CoA + H+ + taurine conjugate of S-ibuprofen  (cytosol)

295. release of taurine conjugate of S-ibuprofen into hepatic vein
   taurine conjugate of S-ibuprofen [cytosol] <=> taurine conjugate of S-ibuprofen [extracellular]
   Evidence: PMID 9515184

296. passive diffusion of ibuprofen_R
   ibuprofen-R [extracellular] <=> ibuprofen-R [cytosol]
   Evidence: PMID 20726987

297. IBUP Ritr
   ibuprofen-R [cytosol] <=> ibuprofen-R [endoplasmic reticulum]

298. oxidation of R-ibuprofen to 2-hydroxy-ibuprofen in heaptocytes, EC 1.14.13.-, 1.14.14.1
   H+ + NADPH + O2 + ibuprofen-R => H2O + NADP+ + 2-hydroxy-R-ibuprofen  (endoplasmic reticulum)
   Genes: CYP3A28 or ENSBTAG00000052665 or ENSBTAG00000053645 or ENSBTAG00000054260
   Evidence: PMID 9296349, 18787056

299. 2HIBUP Ritr
   2-hydroxy-R-ibuprofen [endoplasmic reticulum] <=> 2-hydroxy-R-ibuprofen [cytosol]

300. release of R-2-hydroxy-ibuprofen into hepatic vein
   2-hydroxy-R-ibuprofen [cytosol] <=> 2-hydroxy-R-ibuprofen [extracellular]
   Evidence: PMID 9515184

301. oxidation of R-ibuprofen to 3-hydroxy-ibuprofen in heaptocytes, EC 1.14.13.-, 1.14.14.1
   H+ + NADPH + O2 + ibuprofen-R => H2O + NADP+ + 3-hydroxy R-ibuprofen  (endoplasmic reticulum)
   Genes: CYP3A28 or ENSBTAG00000052665 or ENSBTAG00000053645 or ENSBTAG00000054260
   Evidence: PMID 9296349, 18787056

302. 3HIBUP Ritr
   3-hydroxy R-ibuprofen [endoplasmic reticulum] <=> 3-hydroxy R-ibuprofen [cytosol]

303. release of R-3-hydroxy-ibuprofen into hepatic vein
   3-hydroxy R-ibuprofen [cytosol] <=> 3-hydroxy R-ibuprofen [extracellular]
   Evidence: PMID 9515184

304. efflux of Losartan-N1-glucuronide into hepatic vein
   Losartan-N1-glucuronide [cytosol] <=> Losartan-N1-glucuronide [extracellular]
   Evidence: PMID 9918907, 16029066, 9518174, 1352222

305. efflux of Losartan-M1 into hepatic vein
   Losartan-M1 [cytosol] <=> Losartan-M1 [extracellular]
   Evidence: PMID 9918907, 16029066, 9518174, 1352222

306. efflux of Losartan-M2 into hepatic vein
   Losartan-M2 [cytosol] <=> Losartan-M2 [extracellular]
   Evidence: PMID 9918907, 16029066, 9518174, 1352222

307. efflux of Losartan-M4 (glucuronide derivative) into hepatic vein
   Losartan-M4 (glucuronide derivative) [cytosol] <=> Losartan-M4 (glucuronide derivative) [extracellular]
   Evidence: PMID 9918907, 16029066, 9518174, 1352222

308. efflux of Losartan-M5 into hepatic vein
   Losartan-M5 [cytosol] <=> Losartan-M5 [extracellular]
   Evidence: PMID 9918907, 16029066, 9518174, 1352222

309. efflux of N-desmethyl-rosuvastatin into bile
   ATP [cytosol] + H2O [cytosol] + N-desmethyl-rosuvastatin [cytosol] => ADP [cytosol] + H+ [cytosol] + Pi [cytosol] + N-desmethyl-rosuvastatin [extracellular]
   Genes: ABCG2

310. oxidation of nifepine to nitropyridine metabolite in hepatocytes
   NADP+ + nifedipine => H+ + NADPH + Nitropyridine metabolite of nifedipine  (cytosol)
   Evidence: PMID 3203042, 12814972, 3609112

311. exit of nitropyridine metabolite of nifedipine into portal vein
   Nitropyridine metabolite of nifedipine [cytosol] <=> Nitropyridine metabolite of nifedipine [extracellular]
   Evidence: PMID 3203042

312. NFDNPYitr
   Nitropyridine metabolite of nifedipine [cytosol] <=> Nitropyridine metabolite of nifedipine [endoplasmic reticulum]

313. demethylation of nitropyridine metabolite of nifedipine in hepatocytes
   SAH + Nitropyridine metabolite of nifedipine => SAM + acid metabolite of nifedipine  (endoplasmic reticulum)
   Evidence: PMID 3203042, 12814972, 3609112

314. oxidation of acid metabolite of nifedipine in hepatocytes, EC 1.14.13.-, 1.14.14.1
   H+ + NADPH + O2 + acid metabolite of nifedipine => H2O + NADP+ + hydroxy metabolite of nifedipine  (endoplasmic reticulum)
   Genes: CYP3A28 or ENSBTAG00000052665 or ENSBTAG00000053645 or ENSBTAG00000054260
   Evidence: PMID 3203042, 12814972, 3609112

315. NFDOHitr
   hydroxy metabolite of nifedipine [endoplasmic reticulum] <=> hydroxy metabolite of nifedipine [cytosol]

316. lactonization of hydroxy metabolite of nifedipine in hepatocytes
   H+ + hydroxy metabolite of nifedipine <=> H2O + lactone form of nifedipine  (cytosol)
   Evidence: PMID 3203042, 12814972, 3609112

317. exit of lactone form of nifedipine into portal vein
   lactone form of nifedipine [cytosol] <=> lactone form of nifedipine [extracellular]
   Evidence: PMID 3203042

318. exit of hydroxy metabolite of nifedipine into portal vein
   hydroxy metabolite of nifedipine [cytosol] <=> hydroxy metabolite of nifedipine [extracellular]
   Evidence: PMID 3203042

319. NFDACitr
   acid metabolite of nifedipine [endoplasmic reticulum] <=> acid metabolite of nifedipine [cytosol]

320. exit of acid metabolite of nifedipine into portal vein
   acid metabolite of nifedipine [cytosol] <=> acid metabolite of nifedipine [extracellular]
   Evidence: PMID 3203042

321. efflux of pitavastatin-M3 into bile
   ATP [cytosol] + H2O [cytosol] + pitavastatin-M3 [cytosol] => ADP [cytosol] + H+ [cytosol] + Pi [cytosol] + pitavastatin-M3 [extracellular]
   Genes: ABCG2

322. efflux of rosuvastatin-5S-lactone into bile
   ATP [cytosol] + H2O [cytosol] + rosuvastatin-5S-lactone [cytosol] => ADP [cytosol] + H+ [cytosol] + Pi [cytosol] + rosuvastatin-5S-lactone [extracellular]
   Genes: ABCG2

323. conversion of lactone to open acid form of rosuvastatin, EC 3.1.1.81
   2 H2O + rosuvastatin-5S-lactone => 2 H+ + rosuvastatin  (cytosol)
   Genes: PON3
   Evidence: PMID 14693307, 11256847, 22108655, 11950779, 15801541

324. efflux of thiomethyl-sulphoxide-acetaminophen-glucuronide into hepatic vein
   ATP [cytosol] + H2O [cytosol] + thiomethyl-sulphoxide-acetaminophen-glucuronide [cytosol] => ADP [cytosol] + H+ [cytosol] + Pi [cytosol] + thiomethyl-sulphoxide-acetaminophen-glucuronide [extracellular]
   Evidence: PMID 1026559, 11215692

325. 1HIBUP Sitr
   1-hydroxy S-ibuprofen [endoplasmic reticulum] <=> 1-hydroxy S-ibuprofen [cytosol]

326. release of 1-hydroxy-ibuprofen into hepatic vein
   1-hydroxy S-ibuprofen [cytosol] <=> 1-hydroxy S-ibuprofen [extracellular]
   Evidence: PMID 9515184

327. 1HIBUPGLUitr
   1-hydroxy S-ibuprofen-glucuronide [endoplasmic reticulum] <=> 1-hydroxy S-ibuprofen-glucuronide [cytosol]

328. release of 1-hydroxy S-ibuprofen-glucuronide into hepatic vein
   1-hydroxy S-ibuprofen-glucuronide [cytosol] <=> 1-hydroxy S-ibuprofen-glucuronide [extracellular]
   Evidence: PMID 9515184

329. 2HATVACIDGLUCitr
   2-hydroxy-atorvastatin-acyl-glucuronide [endoplasmic reticulum] <=> 2-hydroxy-atorvastatin-acyl-glucuronide [cytosol]

330. efflux of 2-hydroxy-atorvastatin-acyl-glucuronide into bile
   ATP [cytosol] + H2O [cytosol] + 2-hydroxy-atorvastatin-acyl-glucuronide [cytosol] => ADP [cytosol] + H+ [cytosol] + Pi [cytosol] + 2-hydroxy-atorvastatin-acyl-glucuronide [extracellular]
   Genes: ABCB1 or ABCC2 or LOC100296627
   Evidence: PMID 17470524, 16258024

331. 2HATVLACGLUCitr
   2-hydroxy-atorvastatin-lactone-glucuronide [endoplasmic reticulum] <=> 2-hydroxy-atorvastatin-lactone-glucuronide [cytosol]

332. efflux of 2-hydroxy-atorvastatin-lactone-glucuronide into bile
   ATP [cytosol] + H2O [cytosol] + 2-hydroxy-atorvastatin-lactone-glucuronide [cytosol] => ADP [cytosol] + H+ [cytosol] + Pi [cytosol] + 2-hydroxy-atorvastatin-lactone-glucuronide [extracellular]
   Genes: ABCB1 or ABCC2 or LOC100296627
   Evidence: PMID 17470524, 16258024

333. 2HIBUPGLUC Sitr
   2-hydroxy S-ibuprofen-glucuronide [endoplasmic reticulum] <=> 2-hydroxy S-ibuprofen-glucuronide [cytosol]

334. release of 2-hydroxy S-ibuprofen-glucuronide into hepatic vein
   2-hydroxy S-ibuprofen-glucuronide [cytosol] <=> 2-hydroxy S-ibuprofen-glucuronide [extracellular]
   Evidence: PMID 9515184

335. 3HIBUPGLUC Sitr
   3-hydroxy S-ibuprofen-glucuronide [endoplasmic reticulum] <=> 3-hydroxy S-ibuprofen-glucuronide [cytosol]

336. release of 3-hydroxy S-ibuprofen-glucuronide into hepatic vein
   3-hydroxy S-ibuprofen-glucuronide [cytosol] <=> 3-hydroxy S-ibuprofen-glucuronide [extracellular]
   Evidence: PMID 9515184

337. 3OHACMPitr
   3-hydroxy-acetaminophen [cytosol] <=> 3-hydroxy-acetaminophen [endoplasmic reticulum]

338. 4HMDGLUCitr
   4-OH-midazolam-glucuronide [endoplasmic reticulum] <=> 4-OH-midazolam-glucuronide [cytosol]

339. efflux of 4-OH-midazolam-glucuronide into hepatic vein
   4-OH-midazolam-glucuronide [cytosol] <=> 4-OH-midazolam-glucuronide [extracellular]
   Evidence: PMID 18256203, 7199324

340. 6OHFVSitr
   6-hydroxy-fluvastatin [cytosol] <=> 6-hydroxy-fluvastatin [endoplasmic reticulum]

341. AM1ACCSitr
   AM1Ac (cyclosporine) [cytosol] <=> AM1Ac (cyclosporine) [endoplasmic reticulum]

342. AM1CGLCitr
   AM1c-glucuronide (cyclosporine) [cytosol] <=> AM1c-glucuronide (cyclosporine) [endoplasmic reticulum]

343. CARIBUP Sitr
   S-carboxy ibuprofen [cytosol] <=> S-carboxy ibuprofen [endoplasmic reticulum]

344. CARIBUPGLU Sitr
   S-carboxy ibuprofen glucuronide [cytosol] <=> S-carboxy ibuprofen glucuronide [endoplasmic reticulum]

345. CRVSM31itr
   cerivastatin-M31 [cytosol] <=> cerivastatin-M31 [endoplasmic reticulum]

346. DESFVSitr
   N-desisopropyl-fluvastatin [cytosol] <=> N-desisopropyl-fluvastatin [endoplasmic reticulum]

347. EPOXTACitr
   31-O-Desmethyl,19-Hydroxy,37, 39-Epoxy-tacrolimus [cytosol] <=> 31-O-Desmethyl,19-Hydroxy,37, 39-Epoxy-tacrolimus [endoplasmic reticulum]

348. FVSTETitr
   des-isopropyl-dihydro-fluvastatin-tetranor [cytosol] <=> des-isopropyl-dihydro-fluvastatin-tetranor [endoplasmic reticulum]

349. glucuronidation of des-isopropyl-dihydro-fluvastatin-tetranor
   UDP-glucuronate + des-isopropyl-dihydro-fluvastatin-tetranor => H+ + UDP + des-isopropyl-dihydro-fluvastatin-tetranor-glucuronide  (endoplasmic reticulum)
   Evidence: PMID 8104114

350. FVSTETGLUitr
   des-isopropyl-dihydro-fluvastatin-tetranor-glucuronide [cytosol] <=> des-isopropyl-dihydro-fluvastatin-tetranor-glucuronide [endoplasmic reticulum]

351. GTACMPitr
   glucuronide-thiomethyl-acetaminophen conjugate [cytosol] <=> glucuronide-thiomethyl-acetaminophen conjugate [endoplasmic reticulum]

352. IBUPGLUCitr
   ibuprofen acyl glucuronide [endoplasmic reticulum] <=> ibuprofen acyl glucuronide [cytosol]

353. uptake of ibuprofen acyl glucuronide into hepatocytes
   ibuprofen acyl glucuronide [extracellular] <=> ibuprofen acyl glucuronide [cytosol]

354. release of iboprofen acyl glucuronides into the portal blood
   ATP [cytosol] + H2O [cytosol] + ibuprofen acyl glucuronide [cytosol] => ADP [cytosol] + H+ [cytosol] + Pi [cytosol] + ibuprofen acyl glucuronide [extracellular]
   Evidence: PMID 19889793

355. LSTN1GLUCitr
   Losartan-N1-glucuronide [cytosol] <=> Losartan-N1-glucuronide [endoplasmic reticulum]

356. NDERSVitr
   N-desmethyl-rosuvastatin [cytosol] <=> N-desmethyl-rosuvastatin [endoplasmic reticulum]

357. PTVSTM13itr
   pitavastatin-M13 [endoplasmic reticulum] <=> pitavastatin-M13 [cytosol]

358. PTVSTM13te
   pitavastatin-M13 [cytosol] <=> pitavastatin-M13 [extracellular]

359. TMDM1itr
   Torasemide-M1 [endoplasmic reticulum] <=> Torasemide-M1 [cytosol]

360. TMDM5itr
   Torasemide-M5 [cytosol] <=> Torasemide-M5 [endoplasmic reticulum]

361. TSACMGLUCitr
   thiomethyl-sulphoxide-acetaminophen-glucuronide [cytosol] <=> thiomethyl-sulphoxide-acetaminophen-glucuronide [endoplasmic reticulum]

362. H2O2itr
   H2O2 [endoplasmic reticulum] <=> H2O2 [cytosol]

363. UDPRIBc
   H2O + NAD+ + UDP-glucuronate => CO2 + NADH + udp-ribose  (cytosol)

364. PAPSitr
   PAPS [endoplasmic reticulum] <=> PAPS [cytosol]

365. sulphation of acetaminophen in hepatocytes, EC 2.8.2.1
   PAPS + acetaminophen/paracetamol => H+ + PAP + sulphate-conjugate-acetaminophen  (cytosol)
   Genes: SULT1C4 or ENSBTAG00000050815
   Evidence: PMID 2088871, 11535246, 9194521, 11215692

366. efflux of acetaminophen-sulphate into hepatic vein
   ATP [cytosol] + H2O [cytosol] + sulphate-conjugate-acetaminophen [cytosol] => ADP [cytosol] + H+ [cytosol] + Pi [cytosol] + sulphate-conjugate-acetaminophen [extracellular]
   Genes: ABCC3 or LOC100337390 or LOC515333 or ENSBTAG00000038698 or LOC523126 or ENSBTAG00000045580 or LOC520016 or LOC101906567 or LOC100337076 or ENSBTAG00000047383 or LOC107131247 or ENSBTAG00000049898 or ENSBTAG00000049995 or LOC100299180 or LOC528412 or ENSBTAG00000053373 or LOC132342101 or ENSBTAG00000054768
   Evidence: PMID 17640958

Subsystem: Drug metabolism